Organism: Mus musculus (translated from human by orthology)
Modification: phosphorylation
Evidence: text mining, prediction, high-throughput screens or automatic expansion of pathway diagrams; not curated as such by hand; the effect may be indirect

Proteins and sites reported downstream:
- Hspb1: Ser86 [REACH, Sparser; PMID 31784636]
- Map2k2: Thr395 [REACH; PMID 32471307]
- Mark2: Ser483 [Sparser; PMID 32471307]
- Met: Tyr1311 [REACH; PMID 31784636]; Tyr1347 [REACH; PMID 31784636]; Tyr1354 [REACH; PMID 31784636]
- Nr3c1: Ser229 [Sparser; PMID 26971688]
- Ppp1r14a: Ser16 [REACH; PMID 32471307]; Ser26 [REACH; PMID 32471307]

Upstream protein: Fpr-s1
Protein name: Formyl peptide receptor-related sequence 1